MapMan bin: RNA biosynthesis > transcriptional regulation > transcription factor (TCP)
Species: Setaria italica
Database: MapMan bin assignment (PLAZA 5.0)
Identifier: 15.5.19
Parent bin: RNA biosynthesis > transcriptional regulation

Genes assigned to this bin (22):
Seita.5G322500, Seita.1G319500, Seita.1G230500, Seita.2G202000, Seita.9G064600, Seita.4G097900, Seita.1G246200, Seita.2G032900, Seita.2G279300, Seita.2G101000, Seita.7G174000, Seita.6G157000, Seita.1G376200, Seita.7G035500, Seita.9G425500, Seita.3G181900, Seita.5G433900, Seita.3G391900, Seita.5G327600, Seita.9G123400, Seita.7G288200, Seita.5G149100
